creatinine degradation II in Paragemmobacter aquarius
Subsystem of Gemmobacter-aquarius (paromita98/RECONSTRUCTION-OF-GENOME-SCALE-METABOLIC-MODEL), a genome-scale metabolic model of Paragemmobacter aquarius. It holds 3 reactions and 6 genes.

1. N-Methylimidazolidine-2,4-dione amidohydrolase (ATP-hydrolysing), EC 3.5.2.14
   2 H2O + ATP + N-Methylhydantoin => Phosphate + 2 H+ + ADP + N-Carbamoylsarcosine  (cytosol)
   Genes: (NZ_CP028918_1_2142656_2144710 or NZ_CP028918_1_2177398_2175308) and (NZ_CP028918_1_2167007_2165451 or NZ_CP028918_1_3013632_3011947) and NZ_CP028918_1_2169259_2167613
   KEGG R03187; MetaNetX MNXR108009

2. N-Carbamoylsarcosine amidohydrolase, EC 3.5.1.59
   H2O + 2 H+ + N-Carbamoylsarcosine => CO2 + NH3 + Sarcosine  (cytosol)
   Genes: NZ_CP028918_1_2141842_2142537
   KEGG R01563; MetaNetX MNXR107053

3. Sarcosine:oxygen oxidoreductase (demethylating), EC 1.5.3.1
   H2O + O2 + Sarcosine => H2O2 + Glycine + Formaldehyde  (cytosol)
   KEGG R00610; MetaNetX MNXR104272

Genes: NZ_CP028918_1_2141842_2142537, NZ_CP028918_1_2142656_2144710, NZ_CP028918_1_2177398_2175308, NZ_CP028918_1_2167007_2165451, NZ_CP028918_1_3013632_3011947, NZ_CP028918_1_2169259_2167613